# Various types of N-glycan biosynthesis - Gigantopelta aegis (peltospirid snail)
KEGG pathway gae00513
Organism: Gigantopelta aegis (peltospirid snail) (Eukaryotes > Animals > other Protostomes > Mollusks)
Projected from a reference pathway through KEGG orthologs, so not all of it need apply to this organism.
Class: Metabolism > Glycan biosynthesis and metabolism

Reactions
(Glc)3 (GlcNAc)2 (Man)9 (PP-Dol)1 + Protein asparagine => Dolichyl diphosphate + (Glc)3 (GlcNAc)2 (Man)9 (Asn)1. Protein asparagine + G00008 <=> Dolichyl diphosphate + G00009 (R05976, EC 2.4.99.18). Catalysed by dolichyl-diphosphooligosaccharide---protein glycosyltransferase: 121376850, 121385006; dolichyl-diphosphooligosaccharide---protein glycosyltransferase subunit 1 (ribophorin I): 121367601; dolichyl-diphosphooligosaccharide---protein glycosyltransferase subunit 2 (ribophorin II): 121377524; dolichyl-diphosphooligosaccharide---protein glycosyltransferase subunit DAD1/OST2: 121388567; dolichyl-diphosphooligosaccharide---protein glycosyltransferase subunit DDOST/WBP1: 121390134; dolichyl-diphosphooligosaccharide---protein glycosyltransferase subunit MAGT1/TUSC3: 121374263; oligosaccharyltransferase complex subunit OSTC: 121382546; transmembrane protein 258: 121372426; dolichyl-diphosphooligosaccharide--protein glycosyltransferase subunit KCP2: 121381128.
(GlcNAc)2 (Man)9 (Asn)1 => (GlcNAc)2 (Man)8 (Asn)1. H2O + G00011 <=> D-Mannose + G10694 (R06722, EC 3.2.1.209). Catalysed by endoplasmic reticulum Man9GlcNAc2 1,2-alpha-mannosidase: 121366616, 121384018.
(GlcNAc)2 (Man)8 (Asn)1 => (GlcNAc)2 (Man)5 (Asn)1. G10694 + 3 H2O <=> G00012 + 3 D-Mannose (R12479, EC 3.2.1.113). Catalysed by mannosyl-oligosaccharide alpha-1,2-mannosidase: 121366151, 121372559.
(GlcNAc)2 (Man)5 (Asn)1 => (GlcNAc)3 (Man)5 (Asn)1. UDP-N-acetyl-D-glucosamine + G00012 <=> UDP + G00013 (R05983, EC 2.4.1.101). Catalysed by alpha-1,3-mannosyl-glycoprotein beta-1,2-N-acetylglucosaminyltransferase: 121373484.
(GlcNAc)3 (Man)5 (Asn)1 => (GlcNAc)3 (Man)3 (Asn)1. G00013 + 2 H2O <=> G00014 + 2 alpha-D-Mannose (R05984, EC 3.2.1.114). Catalysed by alpha-mannosidase II: 121371265, 121373761, 121384824.
(GlcNAc)3 (Man)3 (Asn)1 => (GlcNAc)4 (Man)3 (Asn)1. UDP-N-acetyl-D-glucosamine + G00014 <=> UDP + G00015 (R05985, EC 2.4.1.143). Catalysed by alpha-1,6-mannosyl-glycoprotein beta-1,2-N-acetylglucosaminyltransferase: 121367249, 121383477, 121384942, 121387206, 121387207, 121387209, 121387210, 121387212, 121387213, 121387214, 121387216, 121387217, 121387805.
(GlcNAc)4 (Man)3 (Asn)1 => Core fucose. GDP-L-fucose + G00015 <=> GDP + Core fucose (R05988, EC 2.4.1.68). Catalysed by glycoprotein 6-alpha-L-fucosyltransferase: 121372238.
Core fucose => (Gal)2 (GlcNAc)4 (LFuc)1 (Man)3 (Asn)1. 2 UDP-D-galactose + Core fucose <=> 2 UDP + G00017 (R05989, EC 2.4.1.38). Catalysed by beta-1,4-galactosyltransferase 3: 121372623, 121377278.
(GlcNAc)4 (Man)3 (Asn)1 => (GlcNAc)4 (Man)3 (Xyl)1 (Asn)1. UDP-D-xylose + G00015 <=> UDP + G00179 (R06016, EC 2.4.2.38). Catalysed by glycoprotein 2-beta-D-xylosyltransferase: 121367301, 121367478, 121367479.
(GlcNAc)4 (Man)3 (Xyl)1 (Asn)1 => (GlcNAc)4 (LFuc)1 (Man)3 (Xyl)1 (Asn)1. GDP-L-fucose + G00179 <=> GDP + G13056 (R09318, EC 2.4.1.214). Catalysed by glycoprotein 3-alpha-L-fucosyltransferase: 121378023, 121378119, 121380440.
(GlcNAc)3 (Man)3 (Asn)1 => (GlcNAc)3 (LFuc)1 (Man)3 (Asn)1. GDP-L-fucose + G00014 <=> GDP + G10770 (R09319, EC 2.4.1.68). Catalysed by glycoprotein 6-alpha-L-fucosyltransferase: 121372238.
(Gal)1 (GlcNAc)3 (LFuc)1 (Man)3 (Asn)1 => (Gal)1 (GlcNAc)2 (LFuc)1 (Man)3 (Asn)1. G13057 + H2O <=> N-Acetyl-D-glucosamine + G13058 (R09323, EC 3.2.1.52). Catalysed by hexosaminidase: 121379151, 121384051.
(GlcNAc)3 (LFuc)1 (Man)3 (Asn)1 => (GlcNAc)3 (LFuc)2 (Man)3. GDP-L-fucose + G10770 <=> GDP + G05477 (R11318, EC 2.4.1.214). Catalysed by glycoprotein 3-alpha-L-fucosyltransferase: 121378023, 121378119, 121380440.
UDP-N-acetyl-D-glucosamine + N-Acetyl-D-glucosaminyldiphosphodolichol <=> UDP + N,N'-Chitobiosyldiphosphodolichol (R05970, EC 2.4.1.141). Catalysed by beta-1,4-N-acetylglucosaminyltransferase: 121375536; beta-1,4-N-acetylglucosaminyltransferase: 121376149.
GDP-D-mannose + N,N'-Chitobiosyldiphosphodolichol <=> GDP + G00003 (R05972, EC 2.4.1.142). Catalysed by beta-1,4-mannosyltransferase: 121378477.
GDP-D-mannose + G00003 <=> GDP + G00004 (R05973, EC 2.4.1.132). Catalysed by alpha-1,3/alpha-1,6-mannosyltransferase: 121390597.
UDP-N-acetyl-D-glucosamine + G00015 <=> UDP + G00020 (R05987, EC 2.4.1.145). Catalysed by alpha-1,3-mannosylglycoprotein beta-1,4-N-acetylglucosaminyltransferase A/B: 121376115, 121376562.
G00005 + GDP-D-mannose <=> G10526 + GDP (R06127, EC 2.4.1.131). Catalysed by alpha-1,2-mannosyltransferase: 121375564.
G10526 + GDP-D-mannose <=> G00006 + GDP (R06128, EC 2.4.1.131). Catalysed by alpha-1,2-mannosyltransferase: 121375564.
GDP-D-mannose + G00004 <=> GDP + G00005 (R06238, EC 2.4.1.257). Catalysed by alpha-1,3/alpha-1,6-mannosyltransferase: 121390597.
Dolichyl phosphate D-mannose + G00006 <=> Dolichyl phosphate + G10595 (R06258, EC 2.4.1.258). Catalysed by alpha-1,3-mannosyltransferase: 121390238.
Dolichyl phosphate D-mannose + G10596 <=> Dolichyl phosphate + G10597 (R06260, EC 2.4.1.260). Catalysed by alpha-1,6-mannosyltransferase: 121390318.
Dolichyl phosphate D-mannose + G10597 <=> Dolichyl phosphate + G00007 (R06261, EC 2.4.1.261). Catalysed by alpha-1,2-mannosyltransferase: 121374444.

Interactions and regulation (reference wiring, genes placed by orthology)
121366616 [MAN1B]/121384018 [MAN1B] is linked to 121366151 [MAN1A_C]/121372559 [MAN1A_C] (relation type not given).
121366151 [MAN1A_C]/121372559 [MAN1A_C] is linked to 121373484 [MGAT1] (relation type not given).
121373484 [MGAT1] is linked to 121371265 [MAN2]/121373761 [MAN2]/121384824 [MAN2] (relation type not given).
121371265 [MAN2]/121373761 [MAN2]/121384824 [MAN2] is linked to 121367249 [MGAT2] group (121367249 [MGAT2], 121383477 [MGAT2], 121384942 [MGAT2], 121387206 [MGAT2], 121387207 [MGAT2], 121387209 [MGAT2], 121387210 [MGAT2], 121387212 [MGAT2], 121387213 [MGAT2], 121387214 [MGAT2], 121387216 [MGAT2], 121387217 [MGAT2], 121387805 [MGAT2]) (relation type not given).
121367249 [MGAT2] group is linked to 121367301 [XYLT]/121367478 [XYLT]/121367479 [XYLT] (relation type not given).
121367301 [XYLT]/121367478 [XYLT]/121367479 [XYLT] is linked to 121378023 [glycoprotein 3-alpha-L-fucosyltransferase]/121378119 [glycoprotein 3-alpha-L-fucosyltransferase]/121380440 [glycoprotein 3-alpha-L-fucosyltransferase] (relation type not given).
121378023 [glycoprotein 3-alpha-L-fucosyltransferase]/121378119 [glycoprotein 3-alpha-L-fucosyltransferase]/121380440 [glycoprotein 3-alpha-L-fucosyltransferase] is linked to 121367988 [HEXA_B] group (121367988 [HEXA_B], 121368628 [HEXA_B], 121373137 [HEXA_B], 121373138 [HEXA_B], 121382605 [HEXA_B], 121383489 [HEXA_B], 121383666 [HEXA_B], 121385514 [HEXA_B], 121388147 [HEXA_B], 121388284 [HEXA_B]) (relation type not given).

Other genes on the map
121390566: carbohydrate 4-sulfotransferase 8 [K09672; EC 2.8.2.-]
121377790: carbohydrate 4-sulfotransferase 9 [K09673; EC 2.8.2.-]
121367988: chitobiase-like [K12373; EC 3.2.1.52]
121368628: beta-hexosaminidase-like [K12373; EC 3.2.1.52]
121373137: beta-hexosaminidase-like [K12373; EC 3.2.1.52]
121373138: beta-hexosaminidase-like [K12373; EC 3.2.1.52]
121382605: beta-hexosaminidase subunit beta-like isoform X1 [K12373; EC 3.2.1.52]
121383489: beta-hexosaminidase subunit beta-like [K12373; EC 3.2.1.52]
121383666: beta-hexosaminidase subunit alpha-like [K12373; EC 3.2.1.52]
121385514: beta-hexosaminidase-like [K12373; EC 3.2.1.52]
121388147: uncharacterized protein LOC121388147 [K12373; EC 3.2.1.52]
121388284: beta-hexosaminidase subunit beta-like [K12373; EC 3.2.1.52]
121382652: alpha-1,3-mannosyl-glycoprotein 4-beta-N-acetylglucosaminyltransferase C-like [K13748; EC 2.4.1.201, 2.4.1.145]
121383354: alpha-1,3-mannosyl-glycoprotein 4-beta-N-acetylglucosaminyltransferase C-like [K13748; EC 2.4.1.201, 2.4.1.145]

Modules complete in this genome
N-glycosylation by oligosaccharyltransferase (M00072)
